L-isoleucine biosynthesis in Alteribacillus persepolensis

Class: Amino-acid biosynthesis. Proteins placed by automatic annotation (unreviewed entries).

Sub-pathway: 2-oxobutanoate from L-threonine
Step 1 of 1: threonine ammonia-lyase (EC 4.3.1.19). Genes: ilvA (SAMN05192534_101481, A0A1G7ZBA7)
  L-threonine = 2-oxobutanoate + NH4(+) [RHEA:22108]

Sub-pathway: 2-oxobutanoate from pyruvate
Step 1 of 3: (R)-citramalate synthase (EC 2.3.3.21). Genes: SAMN05192534_101639 (A0A1G7ZPV0)
  pyruvate + acetyl-CoA + H2O = (3R)-citramalate + CoA + H(+) [RHEA:19045]

Sub-pathway: L-isoleucine from 2-oxobutanoate
Step 1 of 4: acetolactate synthase (EC 2.2.1.6). Genes: SAMN05192534_104125 (A0A1G8BPX8), SAMN05192534_104126 (A0A1G8BQC2)
  2 pyruvate + H(+) = (2S)-2-acetolactate + CO2 [RHEA:25249]
Step 2 of 4: ketol-acid reductoisomerase (NADP(+)) (EC 1.1.1.86); ketol-acid reductoisomerase [NAD(P)(+)] (EC 1.1.1.383). Genes: ilvC (SAMN05192534_104127, A0A1G8BQA1)
  (2R)-2,3-dihydroxy-3-methylbutanoate + NADP(+) = (2S)-2-acetolactate + NADPH + H(+) [RHEA:22068]
  (2R,3R)-2,3-dihydroxy-3-methylpentanoate + NADP(+) = (S)-2-ethyl-2-hydroxy-3-oxobutanoate + NADPH + H(+) [RHEA:13493]
Step 3 of 4: dihydroxy-acid dehydratase (EC 4.2.1.9). Genes: ilvD (SAMN05192534_10828, A0A1G8DU59)
  (2R,3R)-2,3-dihydroxy-3-methylpentanoate = (S)-3-methyl-2-oxopentanoate + H2O [RHEA:27694]
  (2R)-2,3-dihydroxy-3-methylbutanoate = 3-methyl-2-oxobutanoate + H2O [RHEA:24809]
Step 4 of 4: branched-chain-amino-acid transaminase (EC 2.6.1.42). Genes: SAMN05192534_10365 (A0A1G8AXW9)
  L-isoleucine + 2-oxoglutarate = (S)-3-methyl-2-oxopentanoate + L-glutamate [RHEA:24801]
  L-valine + 2-oxoglutarate = 3-methyl-2-oxobutanoate + L-glutamate [RHEA:24813]
  L-leucine + 2-oxoglutarate = 4-methyl-2-oxopentanoate + L-glutamate [RHEA:18321]
